A KEGG organism pathway
Organism: Agrococcus sp. SGAir0287 (Prokaryotes > Bacteria > Actinomycetota > Agrococcus)
Projected from a reference pathway through KEGG orthologs, so not all of it need apply to this organism.

## Genes
  C1N71_05915: single-stranded DNA-binding protein [K03111]
  C1N71_10085: hypothetical protein [K03111]
  C1N71_14735: single-stranded DNA-binding protein [K03111]
  C1N71_00020: DNA replication/repair protein RecF [K03629]
  C1N71_08380: DNA repair protein RecO [K03584]
  C1N71_03090: recombination protein RecR [K06187]
  recA (C1N71_09450): recombinase RecA [K03553]
  C1N71_07475: DNA polymerase I [K02335; EC 2.7.7.7]
  C1N71_07750: Holliday junction branch migration protein RuvA [K03550]
  C1N71_07745: Holliday junction branch migration DNA helicase RuvB [K03551; EC 5.6.2.4]
  C1N71_07755: crossover junction endodeoxyribonuclease RuvC [K01159; EC 3.1.21.10]
  C1N71_10275: ATP-dependent DNA helicase RecG [K03655; EC 5.6.2.4]
  C1N71_08695: DNA polymerase III subunit alpha [K02337; EC 2.7.7.7]
  C1N71_00010: DNA polymerase III subunit beta [K02338; EC 2.7.7.7]
  C1N71_03085: DNA polymerase III subunit gamma and tau [K02343; EC 2.7.7.7]
  holA (C1N71_08485): DNA polymerase III subunit delta [K02340; EC 2.7.7.7]
  C1N71_03255: DNA polymerase III subunit delta' [K02341; EC 2.7.7.7]
  C1N71_07130: DNA polymerase III subunit epsilon [K02342; EC 2.7.7.7]
  C1N71_10300: DNA polymerase III subunit epsilon [K02342; EC 2.7.7.7]
  C1N71_07585: hypothetical protein [K04066; EC 5.6.2.4]

This pathway is Homologous recombination - Agrococcus sp. SGAir0287.
KEGG pathway agg03440
Class: Genetic Information Processing > Replication and repair
